UDP-N-acetyl-alpha-D-glucosamine biosynthesis in Cryoendolithus antarcticus

Class: Nucleotide-sugar biosynthesis. Proteins placed by automatic annotation (unreviewed entries).

Sub-pathway: N-acetyl-alpha-D-glucosamine 1-phosphate from alpha-D-glucosamine 6-phosphate (route I)
Step 1 of 2: glucosamine-phosphate N-acetyltransferase (EC 2.3.1.4). Genes: B0A48_16861 (A0A1V8SDD6), B0A48_07472 (A0A1V8T672)
  D-glucosamine 6-phosphate + acetyl-CoA = N-acetyl-D-glucosamine 6-phosphate + CoA + H(+) [RHEA:10292]
Step 2 of 2: phosphoacetylglucosamine mutase (EC 5.4.2.3). Genes: B0A48_06698 (A0A1V8T924), B0A48_03881 (A0A1V8TGR8)
  N-acetyl-alpha-D-glucosamine 1-phosphate = N-acetyl-D-glucosamine 6-phosphate [RHEA:23804]

Sub-pathway: alpha-D-glucosamine 6-phosphate from D-fructose 6-phosphate
Step 1 of 1: glutamine--fructose-6-phosphate transaminase (isomerizing) (EC 2.6.1.16). Genes: B0A48_07048 (A0A1V8T7X2), B0A48_02575 (A0A1V8TPC8)
  D-fructose 6-phosphate + L-glutamine = D-glucosamine 6-phosphate + L-glutamate [RHEA:13237]

Not placed at a step:
Other members. Genes: B0A48_16520 (A0A1V8SET1), B0A48_10060 (A0A1V8T3T6)
